Acetoin degradation in Brachybacterium vulturis

Class: Ketone degradation. Proteins placed by automatic annotation (unreviewed entries).

Other members. Genes: CFK38_06595 (A0A291GLK2)
